Organism: Microbacterium ulmi. Proteins placed by automatic annotation (unreviewed entries).

Sub-pathway: L-leucine from 3-methyl-2-oxobutanoate
Step 1 of 4: 2-isopropylmalate synthase (EC 2.3.3.13). Genes: leuA (HLA99_00655, A0A7Y2PXK7)
  3-methyl-2-oxobutanoate + acetyl-CoA + H2O = (2S)-2-isopropylmalate + CoA + H(+) [RHEA:21524]
Step 2 of 4: 3-isopropylmalate dehydratase (EC 4.2.1.33). Genes: leuC (HLA99_01635, A0A7Y2LXI5), leuD (HLA99_01630, A0A7Y2LY57)
  (2R,3S)-3-isopropylmalate = (2S)-2-isopropylmalate [RHEA:32287]
Step 3 of 4: 3-isopropylmalate dehydrogenase (EC 1.1.1.85). Genes: leuB (HLA99_01775, A0A7Y2LXE0)
  (2R,3S)-3-isopropylmalate + NAD(+) = 4-methyl-2-oxopentanoate + CO2 + NADH [RHEA:32271]
Step 4 of 4: branched-chain-amino-acid transaminase (EC 2.6.1.42). Genes: HLA99_01770 (A0A7Y2LXE2)
  L-valine + 2-oxoglutarate = 3-methyl-2-oxobutanoate + L-glutamate [RHEA:24813]
  L-leucine + 2-oxoglutarate = 4-methyl-2-oxopentanoate + L-glutamate [RHEA:18321]
  L-isoleucine + 2-oxoglutarate = (S)-3-methyl-2-oxopentanoate + L-glutamate [RHEA:24801]

Pathway: L-leucine biosynthesis (amino-acid biosynthesis) in Microbacterium ulmi.
